Organism: Actinidia chinensis
Source: MapMan bin assignment (PLAZA 5.0)

Genes assigned to this bin (2):
- Actinidia05544
- Actinidia26761

MapMan bin: Secondary metabolism > phenolics > flavonoid biosynthesis > anthocyanidins > anthocyanidin reductase
Identifier: 9.2.2.10.3
Parent bin: Secondary metabolism > phenolics > flavonoid biosynthesis > anthocyanidins
